Pathway: Growth hormone synthesis, secretion and action - Rhinopithecus bieti (black snub-nosed monkey)
KEGG pathway rbb04935
Organism: Rhinopithecus bieti (black snub-nosed monkey) (Eukaryotes > Animals > Mammals > Primates)
Derived from the reference map by orthology, which does not show that the pathway is active here.
Class: Organismal Systems > Endocrine system

Growth hormone (GH) is a peptide hormone secreted from the anterior pituitary and plays a critical role in cell growth, development, and metabolism throughout the body. GH secretion occurs episodically and is primarily under the control of two hypothalamic neuroendocrine hormones: GH-releasing hormone (GHRH), which stimulates GH secretion, and somatostatin, which inhibits GH secretion. GHRH interacts with a G protein-coupled receptor (GHRHR) in somatotroph cells to activate the cAMP signaling pathway, which leads to increased GH mRNA transcription and release. Once released into the circulation, GH binds to cell-surface GHR in target tissues such as liver, muscle, bone, and adipose tissue. Binding leads to activation of JAK2 that in turn triggers an array of signaling cascade including Raf-MEK-ERK, PI3K-Akt, and STAT5. ERK, Akt, and STAT5 all promote growth via the synthesis and secretion of IGF-1.

[Interactions and regulation (reference wiring, genes placed by orthology)]
- GHRH activates GHRHR.
- GHRHR activates GNAS/108541626 [GNAS].
- GNAS/108541626 [GNAS] activates ADCY1 group (ADCY1, ADCY2, ADCY3, ADCY4, ADCY5, ADCY6, ADCY7, ADCY8, ADCY9, ADCY10).
- ADCY1 group activates 3',5'-Cyclic AMP.
- 3',5'-Cyclic AMP activates PRKACA group (PRKACA, PRKACB, PRKACG, 108540003 [PKA]).
- PRKACA group activates CREB1 group (CREB1, ATF2, ATF4, CREB3L3, CREB3L4, CREB3, CREB3L1, CREB3L2, CREB5, ATF6B) by phosphorylation.
- PRKACA group indirectly activates CACNA1S group (CACNA1S, CACNA1C, CACNA1D, 108521361 [CACNA1F]).
- CREB1 group induces expression of POU1F1 and FOS.
- FOS induces expression of 108511984 [GH] group (108511984 [GH], 108536240 [GH], 108536264 [GH], 108536266 [GH], 108536269 [GH]).
- POU1F1 induces expression of 108511984 [GH] group.
- SST activates SSTR1 group (SSTR1, SSTR2, SSTR3, SSTR5).
- SSTR1 group activates GNAI3/GNAI2/GNAI1.
- GNAI3/GNAI2/GNAI1 inhibits ADCY1 group.
- GHRL activates GHSR.
- GHSR activates GNAQ/GNA11.
- GHSR binds MRAP2.
- GNAQ/GNA11 activates PLCB2 group (PLCB2, PLCB1, PLCB4, PLCB3).
- PLCB2 group activates Diacylglycerol and D-myo-Inositol 1,4,5-trisphosphate.
- Diacylglycerol activates PRKCA/PRKCB/PRKCG.
- D-myo-Inositol 1,4,5-trisphosphate activates ITPR1/ITPR2/ITPR3.
- Calcium cation activates PRKCA/PRKCB/PRKCG.
- PRKCA/PRKCB/PRKCG activates CACNA1S group.
- 108511984 [GH] group activates GHR.
- GHR activates 108523026 [JAK2].
- 108523026 [JAK2] activates PLCG1/PLCG2, SHC1 group (SHC1, SHC2, SHC3, SHC4, 108533994 [SHC2]), STAT1 group (STAT1, STAT3, STAT5A, 108518352 [STAT5B]), IRS1/IRS2/IRS4 and PTK2.
- PLCG1/PLCG2 activates Diacylglycerol and D-myo-Inositol 1,4,5-trisphosphate.
- SHC1 group activates GRB2.
- GRB2 activates SOS2/SOS1.
- SOS2/SOS1 activates HRAS/KRAS/NRAS.
- HRAS/KRAS/NRAS activates RAF1.
- RAF1 activates MAP2K1/MAP2K2 by phosphorylation.
- MAP2K1/MAP2K2 activates MAPK3/MAPK1 by phosphorylation.
- MAPK3/MAPK1 induces expression of IGF1, JUNB, SOCS1/SOCS2/SOCS3, IGFALS, FOS and IGFBP3.
- IRS1/IRS2/IRS4 activates PIK3R2 group (PIK3R2, PIK3R3, PIK3R1, PIK3CA, PIK3CD, PIK3CB).
- PIK3R2 group activates AKT3/AKT1/AKT2.
- AKT3/AKT1/AKT2 inhibits GSK3B.
- AKT3/AKT1/AKT2 indirectly activates MTOR.
- MTOR induces expression of IGF1, JUNB, SOCS1/SOCS2/SOCS3, IGFALS, FOS and IGFBP3.
- GSK3B represses expression of IGF1, JUNB, SOCS1/SOCS2/SOCS3, IGFALS, FOS and IGFBP3.
- STAT1 group induces expression of IGF1, JUNB, SOCS1/SOCS2/SOCS3, IGFALS, FOS and IGFBP3.
- PTK2 activates BCAR1 and CRK/CRKL.
- CRK/CRKL activates MAP3K1.
- MAP3K1 activates MAP2K3/MAP2K4/MAP2K6 by phosphorylation.
- MAP2K3/MAP2K4/MAP2K6 activates MAPK9/MAPK10/MAPK8 and MAPK14 group (MAPK14, MAPK13, MAPK12, MAPK11) by phosphorylation.
- BCAR1 activates MAP3K1.

[Genes]
- PIK3CA (108532960): LOW QUALITY PROTEIN: phosphatidylinositol 4,5-bisphosphate 3-kinase catalytic subunit alpha isoform [K00922; EC 2.7.1.153]
- PIK3CD (108539355): phosphatidylinositol 4,5-bisphosphate 3-kinase catalytic subunit delta isoform isoform X1 [K00922; EC 2.7.1.153]
- PIK3CB (108544591): LOW QUALITY PROTEIN: phosphatidylinositol 4,5-bisphosphate 3-kinase catalytic subunit beta isoform [K00922; EC 2.7.1.153]
- PLCG1 (108519825): 1-phosphatidylinositol 4,5-bisphosphate phosphodiesterase gamma-1 isoform X1 [K01116; EC 3.1.4.11]
- PIK3R2 (108534276): phosphatidylinositol 3-kinase regulatory subunit beta [K02649]
- PIK3R3 (108535636): phosphatidylinositol 3-kinase regulatory subunit gamma isoform X1 [K02649]
- PIK3R1 (108541175): phosphatidylinositol 3-kinase regulatory subunit alpha isoform X1 [K02649]
- PRKCA (108517746): protein kinase C alpha type [K02677; EC 2.7.11.13]
- HRAS (108543525): GTPase HRas isoform X1 [K02833]
- GSK3B (108541757): glycogen synthase kinase-3 beta isoform X1 [K03083; EC 2.7.11.26]
- SOS2 (108513636): son of sevenless homolog 2 [K03099]
- SOS1 (108520869): son of sevenless homolog 1 [K03099]
- SSTR1 (108544348): LOW QUALITY PROTEIN: somatostatin receptor type 1 [K04217]
- SSTR2 (108537341): somatostatin receptor type 2 [K04218]
- SSTR3 (108512757): somatostatin receptor type 3 [K04219]
- SSTR5 (108519397): somatostatin receptor type 5 [K04221]
- GHSR (108540408): growth hormone secretagogue receptor type 1 [K04284]
- PRKACA (108514761): cAMP-dependent protein kinase catalytic subunit alpha [K04345; EC 2.7.11.11]
- PRKACB (108527683): cAMP-dependent protein kinase catalytic subunit beta isoform X1 [K04345; EC 2.7.11.11]
- PRKACG (108530264): cAMP-dependent protein kinase catalytic subunit gamma [K04345; EC 2.7.11.11]
- 108540003: cAMP-dependent protein kinase catalytic subunit alpha-like [K04345; EC 2.7.11.11]
- GRB2 (108537414): growth factor receptor-bound protein 2 [K04364]
- RAF1 (108517986): RAF proto-oncogene serine/threonine-protein kinase isoform X1 [K04366; EC 2.7.11.1]
- MAP2K1 (108514672): dual specificity mitogen-activated protein kinase kinase 1 [K04368; EC 2.7.12.2]
- MAP2K2 (108512087): dual specificity mitogen-activated protein kinase kinase 2 [K04369; EC 2.7.12.2]
- MAPK3 (108523695): mitogen-activated protein kinase 3 isoform X1 [K04371; EC 2.7.11.24]
- MAPK1 (108536070): mitogen-activated protein kinase 1 [K04371; EC 2.7.11.24]
- ATF4 (108520463): cyclic AMP-dependent transcription factor ATF-4 [K04374]
- FOS (108534930): proto-oncogene c-Fos [K04379]
- MAP3K1 (108530959): mitogen-activated protein kinase kinase kinase 1 [K04416; EC 2.7.11.25]
- MAP2K4 (108517313): dual specificity mitogen-activated protein kinase kinase 4 isoform X1 [K04430; EC 2.7.12.2]
- MAP2K3 (108521513): dual specificity mitogen-activated protein kinase kinase 3 isoform X1 [K04432; EC 2.7.12.2]
- MAP2K6 (108523215): dual specificity mitogen-activated protein kinase kinase 6 isoform X1 [K04433; EC 2.7.12.2]
- CRK (108524318): adapter molecule crk isoform X1 [K04438]
- CRKL (108536084): crk-like protein [K04438]
- MAPK9 (108517508): mitogen-activated protein kinase 9 isoform X1 [K04440; EC 2.7.11.24]
- MAPK10 (108521141): mitogen-activated protein kinase 10 isoform X1 [K04440; EC 2.7.11.24]
- MAPK8 (108537794): mitogen-activated protein kinase 8 [K04440; EC 2.7.11.24]
- MAPK14 (108528326): mitogen-activated protein kinase 14 isoform X1 [K04441; EC 2.7.11.24]
- MAPK13 (108528327): mitogen-activated protein kinase 13 [K04441; EC 2.7.11.24]
- MAPK12 (108539403): mitogen-activated protein kinase 12 isoform X1 [K04441; EC 2.7.11.24]
- MAPK11 (108539422): mitogen-activated protein kinase 11 [K04441; EC 2.7.11.24]
- 108523026: LOW QUALITY PROTEIN: tyrosine-protein kinase JAK2-like [K04447; EC 2.7.10.2]
- ATF2 (108527163): LOW QUALITY PROTEIN: cyclic AMP-dependent transcription factor ATF-2 [K04450]
- AKT3 (108512498): RAC-gamma serine/threonine-protein kinase [K04456; EC 2.7.11.1]
- AKT1 (108521880): LOW QUALITY PROTEIN: RAC-alpha serine/threonine-protein kinase [K04456; EC 2.7.11.1]
- AKT2 (108539069): RAC-beta serine/threonine-protein kinase isoform X1 [K04456; EC 2.7.11.1]
- EP300 (108528445): LOW QUALITY PROTEIN: histone acetyltransferase p300 [K04498; EC 2.3.1.48]
- CREBBP (108538320): LOW QUALITY PROTEIN: CREB-binding protein [K04498; EC 2.3.1.48]
- GHRHR (108532387): growth hormone-releasing hormone receptor [K04584]
- GNAI3 (108519632): guanine nucleotide-binding protein G(k) subunit alpha [K04630]
- GNAI2 (108526962): guanine nucleotide-binding protein G(i) subunit alpha-2 isoform X1 [K04630]
- GNAI1 (108534866): LOW QUALITY PROTEIN: guanine nucleotide-binding protein G(i) subunit alpha-1 [K04630]
- GNAS (108541624): guanine nucleotide-binding protein G(s) subunit alpha isoforms XLas isoform X1 [K04632]
- 108541626: neuroendocrine secretory protein 55 [K04632]
- GNAQ (108542641): guanine nucleotide-binding protein G(q) subunit alpha isoform X1 [K04634]
- GNA11 (108512657): guanine nucleotide-binding protein subunit alpha-11 [K04635]
- STAT3 (108518318): LOW QUALITY PROTEIN: signal transducer and activator of transcription 3 [K04692]
- SOCS1 (108541230): suppressor of cytokine signaling 1 [K04694]
- SOCS2 (108527232): suppressor of cytokine signaling 2 [K04695]
- SOCS3 (108517203): suppressor of cytokine signaling 3 [K04696]
- CACNA1C (108522695): voltage-dependent L-type calcium channel subunit alpha-1C isoform X1 [K04850]
- CACNA1D (108515198): voltage-dependent L-type calcium channel subunit alpha-1D isoform X1 [K04851]
- 108521361: voltage-dependent L-type calcium channel subunit alpha-1F isoform X1 [K04853]
- CACNA1S (108545075): voltage-dependent L-type calcium channel subunit alpha-1S isoform X1 [K04857]
- ITPR1 (108528737): inositol 1,4,5-trisphosphate receptor type 1 isoform X1 [K04958]
- ITPR2 (108523739): LOW QUALITY PROTEIN: inositol 1,4,5-trisphosphate receptor type 2 [K04959]
- ITPR3 (108516255): inositol 1,4,5-trisphosphate receptor type 3 [K04960]
- GHR (108526376): LOW QUALITY PROTEIN: growth hormone receptor [K05080]
- SST (108530466): somatostatin [K05237]
- GHRL (108512294): appetite-regulating hormone [K05254]
- GHRH (108519833): somatoliberin [K05260]
- 108511984: growth hormone [K05438]
- 108536240: growth hormone [K05438]
- 108536264: growth hormone [K05438]
- 108536266: growth hormone [K05438]
- 108536269: growth hormone [K05438]
- IGF1 (108543134): insulin-like growth factor I isoform X1 [K05459]
- PTK2 (108544148): focal adhesion kinase 1 [K05725; EC 2.7.10.2]
- BCAR1 (108527422): breast cancer anti-estrogen resistance protein 1 isoform X1 [K05726]
- PLCB2 (108526885): 1-phosphatidylinositol 4,5-bisphosphate phosphodiesterase beta-2 isoform X1 [K05858; EC 3.1.4.11]
- PLCB1 (108527553): 1-phosphatidylinositol 4,5-bisphosphate phosphodiesterase beta-1 [K05858; EC 3.1.4.11]
- PLCB4 (108527564): 1-phosphatidylinositol 4,5-bisphosphate phosphodiesterase beta-4 isoform X1 [K05858; EC 3.1.4.11]
- PLCB3 (108542252): 1-phosphatidylinositol 4,5-bisphosphate phosphodiesterase beta-3 [K05858; EC 3.1.4.11]
- PLCG2 (108539491): 1-phosphatidylinositol 4,5-bisphosphate phosphodiesterase gamma-2 isoform X1 [K05859; EC 3.1.4.11]
- CREB1 (108540349): cyclic AMP-responsive element-binding protein 1 isoform X1 [K05870]
- SHC1 (108526812): SHC-transforming protein 1 isoform X1 [K06279]
- IRS2 (108527055): insulin receptor substrate 2 [K07187]
- MTOR (108539366): serine/threonine-protein kinase mTOR isoform X1 [K07203; EC 2.7.11.1]
- KRAS (108523748): GTPase KRas isoform X1 [K07827]
- NRAS (108528122): GTPase NRas [K07828]
- ADCY1 (108534793): adenylate cyclase type 1 isoform X1 [K08041; EC 4.6.1.1]
- ADCY2 (108536960): adenylate cyclase type 2 isoform X1 [K08042; EC 4.6.1.1]
- ADCY3 (108543021): adenylate cyclase type 3 isoform X1 [K08043; EC 4.6.1.1]
- ADCY4 (108540946): adenylate cyclase type 4 isoform X1 [K08044; EC 4.6.1.1]
- ADCY5 (108517430): LOW QUALITY PROTEIN: adenylate cyclase type 5 [K08045; EC 4.6.1.1]
- ADCY6 (108543933): adenylate cyclase type 6 [K08046; EC 4.6.1.1]
- ADCY7 (108522948): adenylate cyclase type 7 isoform X1 [K08047; EC 4.6.1.1]
- ADCY8 (108514094): adenylate cyclase type 8 [K08048; EC 4.6.1.1]
- ADCY9 (108538326): adenylate cyclase type 9 isoform X1 [K08049; EC 4.6.1.1]
- JUNB (108539600): LOW QUALITY PROTEIN: transcription factor jun-B [K09028]
- CREB5 (108535460): cyclic AMP-responsive element-binding protein 5 isoform X1 [K09047]
- CREB3L3 (108512141): cyclic AMP-responsive element-binding protein 3-like protein 3 isoform X1 [K09048]
- CREB3L4 (108518846): cyclic AMP-responsive element-binding protein 3-like protein 4 [K09048]
- CREB3 (108518996): LOW QUALITY PROTEIN: cyclic AMP-responsive element-binding protein 3 [K09048]
- CREB3L1 (108519245): cyclic AMP-responsive element-binding protein 3-like protein 1 [K09048]
- CREB3L2 (108542557): cyclic AMP-responsive element-binding protein 3-like protein 2 [K09048]
- ATF6B (108519898): cyclic AMP-dependent transcription factor ATF-6 beta isoform X1 [K09049]
- POU1F1 (108512775): pituitary-specific positive transcription factor 1 isoform X1 [K09363]
- IGFBP3 (108534795): insulin-like growth factor-binding protein 3 isoform X1 [K10138]
- STAT1 (108527866): signal transducer and activator of transcription 1-alpha/beta [K11220]
- STAT5A (108518319): LOW QUALITY PROTEIN: signal transducer and activator of transcription 5A [K11223]
- 108518352: LOW QUALITY PROTEIN: signal transducer and activator of transcription 5B-like [K11224]
- ADCY10 (108526738): adenylate cyclase type 10 isoform X1 [K11265; EC 4.6.1.1]
- IRS1 (108538753): insulin receptor substrate 1 [K16172]
- IGFALS (108519389): insulin-like growth factor-binding protein complex acid labile subunit isoform X1 [K17256]
- IRS4 (108541574): LOW QUALITY PROTEIN: insulin receptor substrate 4 [K17446]
- SHC2 (108531776): SHC-transforming protein 2 [K17447]
- 108533994: SHC-transforming protein 2 [K17447]
- SHC3 (108532239): SHC-transforming protein 3 [K17448]
- SHC4 (108530104): SHC-transforming protein 4 isoform X1 [K17449]
- PRKCB (108538857): protein kinase C beta type [K19662; EC 2.7.11.13]
- PRKCG (108529452): protein kinase C gamma type [K19663; EC 2.7.11.13]
- MRAP2 (108526758): melanocortin-2 receptor accessory protein 2 [K25968]
